Organism: Homo sapiens
Evidence: text mining, prediction, high-throughput screens or automatic expansion of pathway diagrams; not curated as such by hand

Text-mined or predicted regulation:
1. Transcription factors without a cited paper, each regulates transcription of [this gene product]: E2F1 [PAZAR, DoRothEA confidence D]

Target: H2BW2
Identifier: P0C1H6
Protein name: Histone H2B type F-M